Cysteine Metabolism in Pilibacter termitis ATCC BAA 1030
Subsystem of EMBL GEMs Pilibacter termitis ATCC BAA 1030, a genome-scale metabolic model of Pilibacter termitis ATCC BAA 1030. It holds 12 reactions and 10 genes.
The model file names no subsystems; reactions are grouped by the subsystem or pathway that their identifiers have in BiGG, VMH, KEGG or MetaCyc, so a group may be only a fragment of its pathway.

reaction | equation | compartment | EC | gene rule | PMID
Alanyl aminopeptidase (cys-gly) | Cys-Gly + H2O -> L-Cysteine + Glycine | cytosol | 3.4.13.18 | WP_078808269.1 | -
Cysteine synthase  Thiosulfate | O-Acetyl-L-serine + Reduced thioredoxin + Thiosulfate <-> Acetate + L-Cysteine + H+ + Sulfite + Oxidized thioredoxin | cytosol | 2.5.1.47, 2.5.1.49, 4.2.99.8 | WP_078806604.1 | -
Cysteine Desulfhydrase | L-Cysteine + H2O -> Hydrogen sulfide + Ammonium + Pyruvate | cytosol | 4.4.1.8 | WP_078808062.1 | -
Cysteine synthase | O-Acetyl-L-serine + Hydrogen sulfide -> Acetate + L-Cysteine + H+ | cytosol | 2.5.1.65 | WP_078806604.1 or WP_078808061.1 | -
Cysteine desulfurase | L-Cysteine -> L-Alanine + Sulfur | cytosol | - | WP_078808269.1 | -
Cysteine synthase | O-Acetyl-L-serine + Hydrogen sulfide -> Acetate + L-Cysteine | cytosol | 2.5.1.47, 2.5.1.65 | WP_078806604.1 | -
Sulfate adenyltransferase | ATP + GTP + H2O + Sulfate -> Adenosine 5'-phosphosulfate + GDP + Phosphate + Diphosphate | cytosol | 2.7.7.4 | WP_078807486.1 | -
Adenylyl-sulfate kinase | Adenosine 5'-phosphosulfate + ATP -> ADP + H+ + 3'-Phosphoadenylyl sulfate | cytosol | 2.7.1.25 | - | -
Phosphoadenylyl-sulfate reductase (thioredoxin) | 3'-Phosphoadenylyl sulfate + Reduced thioredoxin -> 2 H+ + Adenosine 3',5'-bisphosphate + Sulfite + Oxidized thioredoxin | cytosol | 1.8.4.8 | WP_078806220.1 | -
3',5'-bisphosphate nucleotidase | H2O + Adenosine 3',5'-bisphosphate -> AMP + Phosphate | cytosol | 3.1.3.7 | - | -
Serine O-acetyltransferase | Acetyl-CoA + L-Serine <-> O-Acetyl-L-serine + CoA | cytosol | 2.3.1.30 | WP_078806512.1 or WP_078806807.1 | -
O-acetyl-L-serine sulfhydrylase | O-Acetyl-L-serine + Thiosulfate -> Acetate + S-Sulfo-L-cysteine | cytosol | 2.5.1.47 | WP_078806269.1 or WP_078806604.1 or WP_078808047.1 | -